Regulon: gene03549-v1.0-hybrid targets
Species: Fragaria vesca
Database: PlantRegMap
Method: promoter motif matches that lie in conserved elements or pass the FunTFBS conservation filter

Targets with a functional binding site (FunTFBS) (7):
gene16076-v1.0-hybrid, gene31069-v1.0-hybrid, gene26241-v1.0-hybrid, gene14015-v1.0-hybrid, gene23908-v1.0-hybrid, gene31512-v1.0-hybrid, gene23923-v1.0-hybrid

Targets with a motif in a conserved element (37):
gene00607-v1.0-hybrid, gene02315-v1.0-hybrid, gene03979-v1.0-hybrid, gene04442-v1.0-hybrid, gene05020-v1.0-hybrid, gene05086-v1.0-hybrid, gene05625-v1.0-hybrid, gene08376-v1.0-hybrid, gene08377-v1.0-hybrid, gene09000-v1.0-hybrid, gene09524-v1.0-hybrid, gene10770-v1.0-hybrid, gene10947-v1.0-hybrid, gene11131-v1.0-hybrid, gene11549-v1.0-hybrid, gene12320-v1.0-hybrid, gene12324-v1.0-hybrid, gene12345-v1.0-hybrid, gene12735-v1.0-hybrid, gene13168-v1.0-hybrid, gene13422-v1.0-hybrid, gene14526-v1.0-hybrid, gene14843-v1.0-hybrid, gene15510-v1.0-hybrid, gene16108-v1.0-hybrid,
gene17098-v1.0-hybrid, gene17499-v1.0-hybrid, gene18280-v1.0-hybrid, gene20424-v1.0-hybrid, gene21318-v1.0-hybrid, gene25578-v1.0-hybrid, gene26245-v1.0-hybrid, gene27722-v1.0-hybrid, gene29035-v1.0-hybrid, gene29221-v1.0-hybrid, gene32291-v1.0-hybrid, gene32474-v1.0-hybrid
